Organism: Corynebacterium pseudopelargi. Proteins placed by automatic annotation (unreviewed entries).

Sub-pathway: 2-oxobutanoate from L-threonine
Step 1 of 1: threonine ammonia-lyase (EC 4.3.1.19). Genes: ilvA (CPPEL_04095, A0A3G6ITJ0)
  L-threonine = 2-oxobutanoate + NH4(+) [RHEA:22108]

Sub-pathway: L-isoleucine from 2-oxobutanoate
Step 1 of 4: acetolactate synthase (EC 2.2.1.6). Genes: ilvH (CPPEL_06570, A0A3G6IUI3), ilvB (CPPEL_06575, A0A3G6IUZ3)
  2 pyruvate + H(+) = (2S)-2-acetolactate + CO2 [RHEA:25249]
Step 2 of 4: ketol-acid reductoisomerase (NADP(+)) (EC 1.1.1.86); ketol-acid reductoisomerase [NAD(P)(+)] (EC 1.1.1.383). Genes: ilvC (CPPEL_06565, A0A3G6IZP1)
  (2R)-2,3-dihydroxy-3-methylbutanoate + NADP(+) = (2S)-2-acetolactate + NADPH + H(+) [RHEA:22068]
  (2R,3R)-2,3-dihydroxy-3-methylpentanoate + NADP(+) = (S)-2-ethyl-2-hydroxy-3-oxobutanoate + NADPH + H(+) [RHEA:13493]
Step 3 of 4: dihydroxy-acid dehydratase (EC 4.2.1.9). Genes: ilvD (CPPEL_06590, A0A3G6IUK3)
  (2R)-2,3-dihydroxy-3-methylbutanoate = 3-methyl-2-oxobutanoate + H2O [RHEA:24809]
  (2R,3R)-2,3-dihydroxy-3-methylpentanoate = (S)-3-methyl-2-oxopentanoate + H2O [RHEA:27694]
Step 4 of 4: branched-chain-amino-acid transaminase (EC 2.6.1.42). Genes: ilvE (CPPEL_03805, A0A3G6IT91)
  L-valine + 2-oxoglutarate = 3-methyl-2-oxobutanoate + L-glutamate [RHEA:24813]
  L-leucine + 2-oxoglutarate = 4-methyl-2-oxopentanoate + L-glutamate [RHEA:18321]
  L-isoleucine + 2-oxoglutarate = (S)-3-methyl-2-oxopentanoate + L-glutamate [RHEA:24801]

Pathway: L-isoleucine biosynthesis (amino-acid biosynthesis) in Corynebacterium pseudopelargi.
